LPS core biosynthesis in Geodermatophilus poikilotrophus

Class: Bacterial outer membrane biogenesis. Proteins placed by automatic annotation (unreviewed entries).

Member: D-glycero-beta-D-manno-heptose 1-phosphate adenylyltransferase (EC 2.7.7.70). Genes: SAMN04488546_2819 (A0A1I0F8W9)
  D-glycero-beta-D-manno-heptose 1-phosphate + ATP + H(+) = ADP-D-glycero-beta-D-manno-heptose + diphosphate [RHEA:27465]
